Organism: Pantoea rodasii. Proteins placed by automatic annotation (unreviewed entries).

Sub-pathway: phosphatidate from CDP-diacylglycerol
Step 1 of 1: CDP-diacylglycerol diphosphatase (EC 3.6.1.26). Genes: PRCB_12440 (A0A2M9WCA9)
  a CDP-1,2-diacyl-sn-glycerol + H2O = a 1,2-diacyl-sn-glycero-3-phosphate + CMP + 2 H(+) [RHEA:15221]

Pathway: CDP-diacylglycerol degradation (phospholipid metabolism) in Pantoea rodasii.
